Phosphatidylinositol phosphate biosynthesis in Nocardioides albus

Class: Phospholipid metabolism. Proteins placed by automatic annotation (unreviewed entries).

Member. Genes: FHS12_004787 (A0A7W5FB40)
  a CDP-1,2-diacyl-sn-glycerol + 1D-myo-inositol 3-phosphate = a 1,2-diacyl-sn-glycero-3-phospho-(1D-myo-inositol-3-phosphate) + CMP + H(+) [RHEA:60504]
  1,2-di-(9Z-octadecenoyl)-sn-glycero-3-cytidine-5'-diphosphate + 1D-myo-inositol 3-phosphate = 1,2-di-(9Z-octadecenoyl)-sn-glycero-3-phospho-(1D-myo-inositol-3-phosphate) + CMP + H(+) [RHEA:61216]
